MAP2K2: predicted functional interactions
Reactome functional interaction network. Organism: Homo sapiens.

MAP2K2 has a predicted functional interaction (classifier score) with ACTL6A (0.88), CDK1 (0.88), CDK2 (0.88), DNAJA1 (0.90), EGFR (0.89), HSP90AA1 (0.90), HSP90AB1 (0.90), HSPA1A (0.89), HSPA1B (0.93), IQGAP1 (0.93), KSR2 (0.91), MAP2K3 (0.93), MAP2K5 (0.92), MAPK10 (0.90), MAPK11 (0.90), MAPK8 (0.93), PCNA (0.89), PRDX1 (0.88), RHOA (0.93), WDR5 (0.89).